Organism: Paramagnetospirillum magnetotacticum MS-1. Proteins placed by automatic annotation (unreviewed entries).

Other members. Genes: CCC_00769 (A0A0C2YRF3)

Pathway: UDP-alpha-D-xylose biosynthesis (nucleotide-sugar biosynthesis) in Paramagnetospirillum magnetotacticum MS-1.
